# DNA replication - Desulfolithobacter dissulfuricans
KEGG pathway ddu03030
Organism: Desulfolithobacter dissulfuricans (Prokaryotes > Bacteria > Thermodesulfobacteriota > Desulfolithobacter)
Derived from the reference map by orthology, which does not show that the pathway is active here.
Class: Genetic Information Processing > Replication and repair

Genes
dnaE (GF1_13540): DNA-directed DNA polymerase [K02337; EC 2.7.7.7]
dnaB (GF1_13700): replicative DNA helicase [K02314; EC 5.6.2.3]
ssb_1 (GF1_14880): single-stranded DNA-binding protein [K03111]
ssb_2 (GF1_16860): single-stranded DNA-binding protein [K03111]
ligA (GF1_24530): DNA ligase [K01972; EC 6.5.1.2]
